A KEGG organism pathway
Organism: Ignavigranum ruoffiae (Prokaryotes > Bacteria > Bacilli > Ignavigranum)
The steps and any description are KEGG's general ones. This genome's genes are matched to them by orthology.
Only part of this genome's gene assignments is listed here.

[Genes]
- ligA (M0R79_05860): DNA ligase (NAD+) [K01972; EC 6.5.1.2]
- M0R79_08120: DNA polymerase III subunit alpha [K02337; EC 2.7.7.7]
- dnaN (M0R79_03120): DNA polymerase III subunit beta [K02338; EC 2.7.7.7]
- holA (M0R79_07005): DNA polymerase III subunit delta [K02340; EC 2.7.7.7]
- dnaX (M0R79_03725): DNA polymerase III subunit gamma/tau [K02343; EC 2.7.7.7]
- mutS (M0R79_08150): DNA mismatch repair protein MutS [K03555]
- mutL (M0R79_08145): DNA mismatch repair protein MutL [K03572]
- xseA (M0R79_09165): exodeoxyribonuclease VII large subunit [K03601; EC 3.1.11.6]
- xseB (M0R79_09160): exodeoxyribonuclease VII small subunit [K03602; EC 3.1.11.6]
- pcrA (M0R79_05855): ATP-dependent DNA helicase UvrD/PcrA/SRS2 [K03657; EC 5.6.2.4]
- recJ (M0R79_08400): single-stranded-DNA-specific exonuclease [K07462; EC 3.1.-.-]

The pathway described above: Mismatch repair - Ignavigranum ruoffiae
KEGG pathway iru03430
Class: Genetic Information Processing > Replication and repair
